MapMan bin: Chromatin organisation > chromatin structure > DNA bending
Species: Triticum aestivum
Database: MapMan bin assignment (PLAZA 5.0)
Identifier: 12.1.3
Parent bin: Chromatin organisation > chromatin structure
Child terms with annotated genes: Chromatin organisation > chromatin structure > DNA bending > architectural protein (HMG-B) (21)

Chromatin organisation > chromatin structure > DNA bending > architectural protein (HMG-B) (21):
LOC123046306, LOC123046610, LOC123078748, LOC123080756, LOC123104735, LOC123113020, LOC123122536, LOC123127383, LOC123127965, LOC123137041, LOC123137661, LOC123144497, LOC123145063, LOC123151273, LOC123157306, LOC123164656, LOC123168925, LOC123190342, LOC780567, TraesCS3A03G0624700, TraesCS3B03G0702000
